Organism: Phyllostachys edulis
Source: MapMan bin assignment (PLAZA 5.0)

Genes assigned to this bin (2):
- PH02Gene03592
- PH02Gene28546

MapMan bin: Vesicle trafficking > post-Golgi trafficking > vesicle tethering > TRAPP-II complex-specific components > plant-specific component TRIPP
Identifier: 22.3.4.6.5
Parent bin: Vesicle trafficking > post-Golgi trafficking > vesicle tethering > TRAPP-II complex-specific components
